AMP biosynthesis via de novo pathway in Mycobacterium hiberniae

Class: Purine metabolism. Proteins placed by automatic annotation (unreviewed entries).

Sub-pathway: AMP from IMP
Step 1 of 2: adenylosuccinate synthase (EC 6.3.4.4). Genes: purA (MHIB_38910, A0A7I7X996)
  IMP + L-aspartate + GTP = N(6)-(1,2-dicarboxyethyl)-AMP + GDP + phosphate + 2 H(+) [RHEA:15753]
Step 2 of 2: adenylosuccinate lyase (EC 4.3.2.2). Genes: purB (MHIB_29840, A0A7I7X4H8)
  (2S)-2-[5-amino-1-(5-phospho-beta-D-ribosyl)imidazole-4-carboxamido]succinate = 5-amino-1-(5-phospho-beta-D-ribosyl)imidazole-4-carboxamide + fumarate [RHEA:23920]
  N(6)-(1,2-dicarboxyethyl)-AMP = fumarate + AMP [RHEA:16853]
